Pathway: Teichoic acid biosynthesis - Furfurilactobacillus rossiae
KEGG pathway lros00552
Organism: Furfurilactobacillus rossiae (Prokaryotes > Bacteria > Bacilli > Furfurilactobacillus)
Derived from the reference map by orthology, which does not show that the pathway is active here.
Only part of this genome's gene assignments is listed here.
Class: Metabolism > Glycan biosynthesis and metabolism

Teichoic acids (TAs) are a class of cell surface glycopolymers found in the cell wall of Gram-positive bacteria. They are anionic polymers consisting of glycerol phosphate (GroP) or ribitol phosphate (RboP) repeat units linked by phosphodiester bonds. There are two types of teichoic acids: wall teichoic acid (WTA), which is attached to peptidoglycan by a disaccharide linkage unit, and lipoteichoic acid (LTA), which is attached to the plasma membrane by the Glc-DAG anchor. The repat units of both WTA and LTA may further be modified by glycosyl residues and/or D-alanine esters, generating structural variations.

Reactions:
- di-trans,poly-cis-Undecaprenyl diphosphate => di-trans,poly-cis-Undecaprenyl phosphate. di-trans,poly-cis-Undecaprenyl diphosphate + H2O <=> di-trans,poly-cis-Undecaprenyl phosphate + Orthophosphate (R05627, EC 3.6.1.27). Catalysed by undecaprenyl-diphosphatase: LROSL1_1840; undecaprenyl-diphosphatase: LROSL1_0971.
- D-Alanine + (DAG)1 (Glc)2 (GlcNAc)1 (Gro)2 (*)1 (P)2 => (Ala)1 (DAG)1 (Glc)2 (GlcNAc)1 (Gro)2 (*)1 (P)2. ATP + D-Alanine + G13185 <=> AMP + Diphosphate + G13186 (R12812, EC 6.1.1.13). Catalysed by D-alanine--poly(phosphoribitol) ligase subunit 1: LROSL1_1744; D-alanine--poly(phosphoribitol) ligase subunit 2: LROSL1_1742.
- D-Alanine + (DAG)1 (Gal)2 (Glc)1 (Gro)2 (*)1 (P)2 => (Ala)1 (DAG)1 (Gal)2 (Glc)1 (Gro)2 (*)1 (P)2. ATP + D-Alanine + G13192 <=> AMP + Diphosphate + G13193 (R12904, EC 6.1.1.13). Catalysed by D-alanine--poly(phosphoribitol) ligase subunit 1: LROSL1_1744; D-alanine--poly(phosphoribitol) ligase subunit 2: LROSL1_1742.
- PolyGroP-WTA + UDP-D-glucose => alpha-Glycosylated WTA. n UDP-D-glucose + PolyGroP-WTA <=> n UDP + alpha-Glycosylated WTA (R12862, EC 2.4.1.52). Catalysed by poly(glycerol-phosphate) alpha-glucosyltransferase: LROSL1_0030, LROSL1_0031, LROSL1_0321.
- D-Alanine + alpha-Glycosylated WTA => (Ala)1 (Glc)1 (GlcNAc)1 (Gro)2 (ManNAc)1 (*)1 (P)2 (PP-Und)1. ATP + D-Alanine + alpha-Glycosylated WTA <=> AMP + Diphosphate + G13180 (R12863, EC 6.1.1.13). Catalysed by D-alanine--poly(phosphoribitol) ligase subunit 1: LROSL1_1744; D-alanine--poly(phosphoribitol) ligase subunit 2: LROSL1_1742.
- D-Alanine + beta-Glycosylated WTA => (Ala)1 (Glc)1 (GlcNAc)1 (Gro)1 (ManNAc)1 (Rib-ol)2 (*)1 (P)3 (PP-Und)1. ATP + D-Alanine + beta-Glycosylated WTA <=> AMP + Diphosphate + G13171 (R12867, EC 6.1.1.13). Catalysed by D-alanine--poly(phosphoribitol) ligase subunit 1: LROSL1_1744; D-alanine--poly(phosphoribitol) ligase subunit 2: LROSL1_1742.
- D-Alanine + alpha-O-GlcNAcylated WTA => (Ala)1 (GlcNAc)2 (Gro)2 (ManNAc)1 (Rib-ol)1 (*)1 (P)3 (PP-Und)1. ATP + D-Alanine + alpha-O-GlcNAcylated WTA <=> AMP + Diphosphate + G13175 (R12871, EC 6.1.1.13). Catalysed by D-alanine--poly(phosphoribitol) ligase subunit 1: LROSL1_1744; D-alanine--poly(phosphoribitol) ligase subunit 2: LROSL1_1742.
- D-Alanine + beta-O-GlcNAcylated WTA => (Ala)1 (GlcNAc)2 (Gro)2 (ManNAc)1 (Rib-ol)1 (*)1 (P)3 (PP-Und)1. ATP + D-Alanine + beta-O-GlcNAcylated WTA <=> AMP + Diphosphate + G13177 (R12873, EC 6.1.1.13). Catalysed by D-alanine--poly(phosphoribitol) ligase subunit 1: LROSL1_1744; D-alanine--poly(phosphoribitol) ligase subunit 2: LROSL1_1742.
- D-Alanine + (GlcNAc)2 (Gro)2 (ManNAc)1 (Rib-ol)1 (*)1 (P)3 (PP-Und)1 => (Ala)1 (GlcNAc)2 (Gro)2 (ManNAc)1 (Rib-ol)1 (*)1 (P)3 (PP-Und)1. ATP + D-Alanine + G13178 <=> AMP + Diphosphate + G13179 (R12875, EC 6.1.1.13). Catalysed by D-alanine--poly(phosphoribitol) ligase subunit 1: LROSL1_1744; D-alanine--poly(phosphoribitol) ligase subunit 2: LROSL1_1742.
- Phosphatidylglycerol + Glc2-DAG => GroP-Glc2DAG. Phosphatidylglycerol + Glc2-DAG <=> 1,2-Diacyl-sn-glycerol + GroP-Glc2DAG (R12900, EC 2.7.8.20). Catalysed by lipoteichoic acid synthase: LROSL1_0942, LROSL1_2186.
- Phosphatidylglycerol + GroP-Glc2DAG => Polyglycerolphosphate lipoteichoic acid. n Phosphatidylglycerol + GroP-Glc2DAG <=> n 1,2-Diacyl-sn-glycerol + Polyglycerolphosphate lipoteichoic acid (R12901). Catalysed by lipoteichoic acid synthase: LROSL1_0942, LROSL1_2186.
- UDP-D-glucose + 1,2-Diacyl-sn-glycerol => alpha-Glc-DAG. UDP-D-glucose + 1,2-Diacyl-sn-glycerol <=> UDP + alpha-Glc-DAG (R12902, EC 2.4.1.337). Catalysed by 1,2-diacylglycerol 3-alpha-glucosyltransferase: LROSL1_0938.
- Phosphatidylglycerol + GroP-Gal-Glc-DAG => Polyglycerolphosphate lipoteichoic acid. n Phosphatidylglycerol + GroP-Gal-Glc-DAG <=> n 1,2-Diacyl-sn-glycerol + Polyglycerolphosphate lipoteichoic acid (R12813). Catalysed by lipoteichoic acid synthase: LROSL1_0942, LROSL1_2186.
